Streptomycin biosynthesis - Cellulomonas fengjieae
KEGG pathway cfen00521
Organism: Cellulomonas fengjieae (Prokaryotes > Bacteria > Actinomycetota > Cellulomonas)
Projected from a reference pathway through KEGG orthologs, so not all of it need apply to this organism.
Class: Metabolism > Biosynthesis of other secondary metabolites

Streptomycin is an aminocyclitol-aminoglycoside antibiotic produced by Streptomyces griseus. Streptomycin consists of aminocyclitol (streptidine), 6-deoxyhexose (streptose), and N-methyl-L-glucosamine moieties, which are formed by independent biosynthetic pathways. All of the moieties are derived from D-glucose. The streptidine moiety is synthesized via myo-inositol, which is then oxidized at C-1 and transaminated to give scyllo-inosamine. After phosphorylation, the compound is transamidinated by arginine. The same procedure is repeated at the C-3 position. The streptose moiety is made from D-glucose via a dTDP-glucose pathway. The exact biosynthetic route for the N-methyl-L-glucosamine moiety is unknown, though the biosynthetic gene cluster have been proposed.

dTDP-L-Rha biosynthesis, Glc-1P => dTDP-L-Rha (module M00793, complete in this genome)
(1) D-Glucose 1-phosphate => dTDP-glucose. dTTP + D-Glucose 1-phosphate <=> Diphosphate + dTDP-glucose (R02328, EC 2.7.7.24). Catalysed by glucose-1-phosphate thymidylyltransferase: rfbA (KG102_11875).
(2) dTDP-glucose => dTDP-4-oxo-6-deoxy-D-glucose. dTDP-glucose <=> dTDP-4-oxo-6-deoxy-D-glucose + H2O (R06513, EC 4.2.1.46). Catalysed by dTDP-glucose 4,6-dehydratase: KG102_08165, rfbB (KG102_12055).
(3) dTDP-4-oxo-6-deoxy-D-glucose => dTDP-4-dehydro-beta-L-rhamnose. Reaction R06514. No gene is listed for this step.
(4) dTDP-4-dehydro-beta-L-rhamnose => dTDP-L-rhamnose. dTDP-L-rhamnose + NADP+ <=> dTDP-4-dehydro-beta-L-rhamnose + NADPH + H+ (R02777, EC 1.1.1.133). Catalysed by dTDP-4-dehydrorhamnose reductase: rfbD (KG102_11910).

Further reactions
* D-Glucose 1-phosphate <=> D-Glucose 6-phosphate (R08639, EC 5.4.2.2). Catalysed by phosphoglucomutase: pgm (KG102_00905).
* D-Glucose 6-phosphate <=> 1D-myo-Inositol 3-phosphate (R07324, EC 5.5.1.4). Catalysed by myo-inositol-1-phosphate synthase: KG102_18560.
* 1D-myo-Inositol 3-phosphate => myo-Inositol. 1D-myo-Inositol 3-phosphate + H2O <=> myo-Inositol + Orthophosphate (R01187, EC 3.1.3.25). Catalysed by myo-inositol-1(or 4)-monophosphatase: KG102_10155.
* D-Glucose => D-Glucose 6-phosphate. ATP + D-Glucose <=> ADP + D-Glucose 6-phosphate (R00299, EC 2.7.1.2). Catalysed by glucokinase: KG102_10280.

Modules complete in this genome
* dTDP-L-Rha biosynthesis, Glc-1P => dTDP-L-Rha (M00793)
